Pathway: Butanoate metabolism - Peribacillus sp. R9-11
KEGG pathway peri00650
Organism: Peribacillus sp. R9-11 (Prokaryotes > Bacteria > Bacilli > Peribacillus)
The steps and any description are KEGG's general ones. This genome's genes are matched to them by orthology.
Class: Metabolism > Carbohydrate metabolism

[Ketone body biosynthesis, acetyl-CoA => acetoacetate/3-hydroxybutyrate/acetone (module M00088, partly present)]
1) Acetyl-CoA <=> Acetoacetyl-CoA. 2 Acetyl-CoA <=> CoA + Acetoacetyl-CoA (R00238, EC 2.3.1.9). Catalysed by acetyl-CoA C-acetyltransferase: RE409_10685, RE409_10695, RE409_12775, RE409_21200, RE409_22330, RE409_26815, RE409_28200.
2) Acetoacetyl-CoA + Acetyl-CoA => (S)-3-Hydroxy-3-methylglutaryl-CoA. Reaction R01978. No gene is listed for this step.
3) (S)-3-Hydroxy-3-methylglutaryl-CoA => Acetoacetate + Acetyl-CoA. (S)-3-Hydroxy-3-methylglutaryl-CoA <=> Acetyl-CoA + Acetoacetate (R01360, EC 4.1.3.4). Catalysed by hydroxymethylglutaryl-CoA lyase: RE409_03235, RE409_12865, RE409_29305.
4) Acetoacetate <=> (R)-3-Hydroxybutanoate. (R)-3-Hydroxybutanoate + NAD+ <=> Acetoacetate + NADH + H+ (R01361, EC 1.1.1.30). Catalysed by 3-hydroxybutyrate dehydrogenase: RE409_12765, RE409_22590.
5) From the product of step 3: Acetoacetate => Acetone. Reaction R01366. No gene is listed for this step.

[Further reactions]
Succinate semialdehyde => Succinate. Succinate semialdehyde + NAD+ + H2O <=> Succinate + NADH + H+ (R00713, EC 1.2.1.16). Catalysed by succinate-semialdehyde dehydrogenase / glutarate-semialdehyde dehydrogenase: RE409_02640, RE409_14480, RE409_27950.
Succinate semialdehyde => Succinate. Succinate semialdehyde + NADP+ + H2O <=> Succinate + NADPH + H+ (R00714, EC 1.2.1.16, 1.2.1.79). Catalysed by succinate-semialdehyde dehydrogenase / glutarate-semialdehyde dehydrogenase: RE409_02640, RE409_14480, RE409_27950.
Acetoacetate <=> Acetoacetyl-CoA. Succinyl-CoA + Acetoacetate <=> Succinate + Acetoacetyl-CoA (R00410, EC 2.8.3.5). Catalysed by 3-oxoacid CoA-transferase subunit A: RE409_12790, RE409_28220; 3-oxoacid CoA-transferase subunit B: RE409_12795, RE409_28215.
Acetoacetyl-CoA <=> Acetoacetate. Acetoacetyl-CoA + Acetate <=> Acetoacetate + Acetyl-CoA (R01359, EC 2.8.3.8). Catalysed by acetate CoA/acetoacetate CoA-transferase alpha subunit: RE409_16760, RE409_22340; acetate CoA/acetoacetate CoA-transferase beta subunit: RE409_16755, RE409_22335.
Acetoacetate => Acetoacetyl-CoA. ATP + Acetoacetate + CoA <=> AMP + Diphosphate + Acetoacetyl-CoA (R01357, EC 6.2.1.16). Catalysed by acetoacetyl-CoA synthetase: RE409_13910.
Succinate <=> Fumarate. Quinone + Succinate <=> Hydroquinone + Fumarate (R02164, EC 1.3.5.1). Catalysed by succinate dehydrogenase flavoprotein subunit: sdhA (RE409_20380); succinate dehydrogenase iron-sulfur subunit: sdhB (RE409_20375); succinate dehydrogenase cytochrome b subunit: RE409_20385.
(R)-Malate <=> Pyruvate. (R)-Malate + NAD+ <=> Pyruvate + CO2 + NADH + H+ (R00215, EC 1.1.1.83). Catalysed by tartrate dehydrogenase/decarboxylase / D-malate dehydrogenase: RE409_14345, RE409_21495.
Pyruvate => (S)-2-Acetolactate. (S)-2-Acetolactate + CO2 <=> 2 Pyruvate (R00226, EC 2.2.1.6). Catalysed by acetolactate synthase I/II/III large subunit: RE409_01780, RE409_12715, RE409_13515, RE409_14245, RE409_14615, RE409_17515, ilvB (RE409_20235); acetolactate synthase I/III small subunit: ilvN (RE409_20230).
(R)-Acetoin <=> (R,R)-Butane-2,3-diol. (R,R)-Butane-2,3-diol + NAD+ <=> (R)-Acetoin + NADH + H+ (R02946, EC 1.1.1.4). Catalysed by meso-butanediol dehydrogenase / (S,S)-butanediol dehydrogenase / diacetyl reductase: RE409_13875.
Diacetyl => (R)-Acetoin. (R)-Acetoin + NAD+ <=> Diacetyl + NADH + H+ (R02855, EC 1.1.1.303). Catalysed by meso-butanediol dehydrogenase / (S,S)-butanediol dehydrogenase / diacetyl reductase: RE409_13875.
Diacetyl => (S)-Acetoin. Diacetyl + NADH + H+ <=> (S)-Acetoin + NAD+ (R09078, EC 1.1.1.304). Catalysed by meso-butanediol dehydrogenase / (S,S)-butanediol dehydrogenase / diacetyl reductase: RE409_13875.
(S)-Acetoin <=> (S,S)-Butane-2,3-diol. (S,S)-Butane-2,3-diol + NAD+ <=> (S)-Acetoin + NADH + H+ (R03707, EC 1.1.1.76). Catalysed by meso-butanediol dehydrogenase / (S,S)-butanediol dehydrogenase / diacetyl reductase: RE409_13875.
Pyruvate => Acetyl-CoA. 2 Reduced ferredoxin + Acetyl-CoA + CO2 + 2 H+ <=> 2 Oxidized ferredoxin + Pyruvate + CoA (R01196, EC 1.2.7.11). Catalysed by 2-oxoglutarate/2-oxoacid ferredoxin oxidoreductase subunit alpha: RE409_09195; 2-oxoglutarate/2-oxoacid ferredoxin oxidoreductase subunit beta: RE409_09200.
Butanoyl-CoA => Crotonoyl-CoA. Butanoyl-CoA + FAD <=> FADH2 + Crotonoyl-CoA (R01175, EC 1.3.8.1). Catalysed by butyryl-CoA dehydrogenase: RE409_05675, RE409_26800.
Butanoyl-CoA <=> Butanoic acid. Butanoyl-CoA + Acetate <=> Butanoic acid + Acetyl-CoA (R01179, EC 2.8.3.8). Catalysed by acetate CoA/acetoacetate CoA-transferase alpha subunit: RE409_16760, RE409_22340; acetate CoA/acetoacetate CoA-transferase beta subunit: RE409_16755, RE409_22335.
Crotonoyl-CoA <=> (S)-3-Hydroxybutanoyl-CoA. (S)-3-Hydroxybutanoyl-CoA <=> Crotonoyl-CoA + H2O (R03026, EC 4.2.1.150, 4.2.1.17). Catalysed by enoyl-CoA hydratase: RE409_05515; short-chain-enoyl-CoA hydratase: RE409_05540, RE409_05685, RE409_10610, RE409_11500, RE409_12870.
(S)-3-Hydroxybutanoyl-CoA <=> Acetoacetyl-CoA. (S)-3-Hydroxybutanoyl-CoA + NAD+ <=> Acetoacetyl-CoA + NADH + H+ (R01975, EC 1.1.1.35). Catalysed by 3-hydroxyacyl-CoA dehydrogenase: RE409_25500.
(S)-3-Hydroxybutanoyl-CoA <=> Acetoacetyl-CoA. (S)-3-Hydroxybutanoyl-CoA + NADP+ <=> Acetoacetyl-CoA + NADPH + H+ (R01976, EC 1.1.1.157). Catalysed by 3-hydroxybutyryl-CoA dehydrogenase: RE409_05530, RE409_05680, RE409_07615, RE409_10640, RE409_10645, RE409_12770, RE409_26810.
(R)-3-Hydroxybutanoyl-CoA <=> Crotonoyl-CoA. (R)-3-Hydroxybutanoyl-CoA <=> Crotonoyl-CoA + H2O (R03027, EC 4.2.1.55). Catalysed by 3-hydroxybutyryl-CoA dehydratase: RE409_10995, RE409_12305, RE409_12320.
(R)-3-Hydroxybutanoyl-CoA <=> Poly-beta-hydroxybutyrate. n (R)-3-Hydroxybutanoyl-CoA <=> Poly-beta-hydroxybutyrate + n CoA (R04254, EC 2.3.1.304). Catalysed by poly[(R)-3-hydroxyalkanoate] polymerase subunit PhaC: RE409_13440, RE409_16160.
Succinyl-CoA <=> Succinate. Succinyl-CoA + Acetate <=> Acetyl-CoA + Succinate (R10343, EC 2.8.3.18). Catalysed by succinyl-CoA:acetate CoA-transferase: RE409_02630.
meso-2,3-Butanediol <=> (R)-Acetoin. meso-2,3-Butanediol + NAD+ <=> (R)-Acetoin + NADH + H+ (R10505, EC 1.1.1.-). Catalysed by meso-butanediol dehydrogenase / (S,S)-butanediol dehydrogenase / diacetyl reductase: RE409_13875.
